Organism: Marchantia polymorpha
Source: MapMan bin assignment (MapMan store resource 538)

Genes assigned to this bin (1):
- mapoly0055s0097

MapMan bin: Vesicle trafficking > multi-pathway trafficking regulation > clathrin coated vesicle (CCV) machinery > AP-5 cargo adaptor complex > medium subunit mu (AP5M)
Identifier: 22.5.1.6.3
Parent bin: Vesicle trafficking > multi-pathway trafficking regulation > clathrin coated vesicle (CCV) machinery > AP-5 cargo adaptor complex
